Organism: Asbolus verrucosus. Proteins placed by automatic annotation (unreviewed entries).

Member: protein xylosyltransferase (EC 2.4.2.26). Genes: BDFB_012667 (A0A482WB98), BDFB_002662 (A0A482WDH1)
  L-seryl-[protein] + UDP-alpha-D-xylose = 3-O-(beta-D-xylosyl)-L-seryl-[protein] + UDP + H(+) [RHEA:50192]

Pathway: chondroitin sulfate biosynthesis (glycan metabolism) in Asbolus verrucosus.
